Phytoene biosynthesis in Aspergillus neoniger CBS 115656

Class: Carotenoid biosynthesis. Proteins placed by automatic annotation (unreviewed entries).

Sub-pathway: all-trans-phytoene from geranylgeranyl diphosphate
Step 1 of 1: 15-cis-phytoene synthase (EC 2.5.1.32); lycopene beta-cyclase (EC 5.5.1.19). Genes: BO87DRAFT_446411 (A0A318Y906)
  2 (2E,6E,10E)-geranylgeranyl diphosphate = 15-cis-phytoene + 2 diphosphate [RHEA:34475]
  all-trans-lycopene = gamma-carotene [RHEA:32219]
  gamma-carotene = all-trans-beta-carotene [RHEA:32239]
Step 1 of 1: 15-cis-phytoene synthase (EC 2.5.1.32); lycopene beta-cyclase (EC 5.5.1.19). Genes: BO87DRAFT_431532 (A0A318Y6P6), BO87DRAFT_444063 (A0A318Y9B9)
  2 (2E,6E,10E)-geranylgeranyl diphosphate = 15-cis-phytoene + 2 diphosphate [RHEA:34475]
  gamma-carotene = all-trans-beta-carotene [RHEA:32239]
  all-trans-lycopene = gamma-carotene [RHEA:32219]
